Organism: Citrus clementina
Source: MapMan bin assignment (PLAZA 5.0)

Bifunctional transglycosylase and transpeptidase (1):
- LOC18041966 (putative transglycosylase H16_A0665)

MapMan bin: Cell cycle organisation > organelle division > plastid division > peptidoglycan system > peptidoglycan cross-linking
Identifier: 13.6.1.8.4
Parent bin: Cell cycle organisation > organelle division > plastid division > peptidoglycan system
Child terms with annotated genes: Cell cycle organisation > organelle division > plastid division > peptidoglycan system > peptidoglycan cross-linking > bifunctional transglycosylase and transpeptidase (PBP) (1)
